UDP-alpha-D-xylose biosynthesis in Streptomyces cinnamoneus

Class: Nucleotide-sugar biosynthesis. Proteins placed by automatic annotation (unreviewed entries).

Other members. Genes: BLA24_05995 (A0A2G1XNL7)
